O-Antigen Building Blocks Biosynthesis (PW509960)

Organism: Bacteroides nordii CL02T12C05
Category: Metabolic
Propagated by homology from PW002089

Description
Lipopolysaccharide (LPS) is a major component of outer membrane which is consisted of lipid A-core (oligosaccharide) on both inner and outer region and O-antigen (known as distal repeating unit with four sugars: N-acetylglucosamine, glucose, rhamnose and galactose). O-antigen is part of three domains of LPS, which is attached to lipid A-core; however, O-antigen and lipid A-core are synthesized separately. In this pathway, synthesis of three of O-antigen sugars is demonstrated. UDP-α-D-galactose is converted to UDP-D-Galacto-1,4-furanose by facilitation of UDP-galactopyranose mutase. dTTP glucose-1-phosphate is derivatized to dTDP-rhamnose. Fructose-6-phosphate gains an amino group, incorporates an acetate moiety and then acquires a nucleoside diphosphate resulting in UDP-N-acetyl-D-glucosamine.

Proteins
Pgi

Genes in the diagram
HMPREF1068_01829, HMPREF1068_03389, HMPREF1068_03559, HMPREF1068_02556, HMPREF1068_03042, HMPREF1068_01174, HMPREF1068_03644, HMPREF1068_02005, pgi

Compounds and other labels in the diagram
Acetyl-CoA; Coenzyme A; D-glucosamine 6-phosphate; diphosphate; dTDP-4-dehydro-6-deoxy-D-glucose; dTDP-4-dehydro-β-L-rhamnose; dTDP-6-deoxy-L-mannose; dTDP-D-glucose; Glucosamine-1P; Hydrogen Ion; L-Glutamic acid; L-Glutamine; Lipopolysaccharide; N-Acetyl-glucosamine 1-phosphate; NAD; NADH; NADP; NADPH; TDP-Rhamnose; Thymidine 5'-triphosphate; UDP-D-Galacto-1,4-furanose; UDP-α-D-galactose; Uridine diphosphate-N-acetylglucosamine; Uridine triphosphate; Water; α-D-Glucose 1-phosphate; β-D-fructofuranose 6-phosphate; β-D-Glucose 6-phosphate